Organism: Sorghum bicolor
Source: MapMan bin assignment (PLAZA 5.0)

Cofactor (1):
LOC8065809

Cofactor (6):
LOC8060988, LOC8071467, LOC8066696, LOC8055822, LOC8059675, LOC8060213

N-acetyltransferase cofactor (1):
LOC8075886

MapMan bin: Cell cycle organisation > mitosis and meiosis > sister chromatid separation > cohesin establishment
Identifier: 13.3.4.3
Parent bin: Cell cycle organisation > mitosis and meiosis > sister chromatid separation
Child terms with annotated genes: Cell cycle organisation > mitosis and meiosis > sister chromatid separation > cohesin establishment > cohesin cofactor (WAPL) (1); Cell cycle organisation > mitosis and meiosis > sister chromatid separation > cohesin establishment > cohesin cofactor (PDS5) (6); Cell cycle organisation > mitosis and meiosis > sister chromatid separation > cohesin establishment > N-acetyltransferase cohesin cofactor (CTF7) (1)
